Organism: Dyella thiooxydans. Proteins placed by automatic annotation (unreviewed entries).

Sub-pathway: IMP from 5-formamido-1-(5-phospho-D-ribosyl)imidazole-4-carboxamide
Step 1 of 1: IMP cyclohydrolase (EC 3.5.4.10); phosphoribosylaminoimidazolecarboxamide formyltransferase (EC 2.1.2.3). Genes: purH (ATSB10_33720, A0A160N473)
  IMP + H2O = 5-formamido-1-(5-phospho-D-ribosyl)imidazole-4-carboxamide [RHEA:18445]
  (6R)-10-formyltetrahydrofolate + 5-amino-1-(5-phospho-beta-D-ribosyl)imidazole-4-carboxamide = 5-formamido-1-(5-phospho-D-ribosyl)imidazole-4-carboxamide + (6S)-5,6,7,8-tetrahydrofolate [RHEA:22192]

Sub-pathway: N(1)-(5-phospho-D-ribosyl)glycinamide from 5-phospho-alpha-D-ribose 1-diphosphate
Step 1 of 2: amidophosphoribosyltransferase (EC 2.4.2.14). Genes: purF (ATSB10_05330, A0A160MYM1)
  5-phospho-beta-D-ribosylamine + L-glutamate + diphosphate = 5-phospho-alpha-D-ribose 1-diphosphate + L-glutamine + H2O [RHEA:14905]
Step 2 of 2: phosphoribosylamine--glycine ligase (EC 6.3.4.13). Genes: purD (ATSB10_27330, A0A160N3C7)
  5-phospho-beta-D-ribosylamine + glycine + ATP = N(1)-(5-phospho-beta-D-ribosyl)glycinamide + ADP + phosphate + H(+) [RHEA:17453]

Sub-pathway: N(2)-formyl-N(1)-(5-phospho-D-ribosyl)glycinamide from N(1)-(5-phospho-D-ribosyl)glycinamide (10-formyl THF route)
Step 1 of 1: phosphoribosylglycinamide formyltransferase 1 (EC 2.1.2.2). Genes: purN (ATSB10_38600, A0A160N639)
  N(1)-(5-phospho-beta-D-ribosyl)glycinamide + (6R)-10-formyltetrahydrofolate = N(2)-formyl-N(1)-(5-phospho-beta-D-ribosyl)glycinamide + (6S)-5,6,7,8-tetrahydrofolate + H(+) [RHEA:15053]

Sub-pathway: N(2)-formyl-N(1)-(5-phospho-D-ribosyl)glycinamide from N(1)-(5-phospho-D-ribosyl)glycinamide (formate route)
Step 1 of 1: phosphoribosylglycinamide formyltransferase 2 (EC 6.3.1.21). Genes: purT (ATSB10_18160, A0A160N0R6)
  N(1)-(5-phospho-beta-D-ribosyl)glycinamide + formate + ATP = N(2)-formyl-N(1)-(5-phospho-beta-D-ribosyl)glycinamide + ADP + phosphate + H(+) [RHEA:24829]

Sub-pathway: 5-amino-1-(5-phospho-D-ribosyl)imidazole from N(2)-formyl-N(1)-(5-phospho-D-ribosyl)glycinamide
Step 1 of 2: phosphoribosylformylglycinamidine synthase (EC 6.3.5.3). Genes: purL (ATSB10_37120, A0A160N4Y0)
  N(2)-formyl-N(1)-(5-phospho-beta-D-ribosyl)glycinamide + L-glutamine + ATP + H2O = 2-formamido-N(1)-(5-O-phospho-beta-D-ribosyl)acetamidine + L-glutamate + ADP + phosphate + H(+) [RHEA:17129]
Step 2 of 2: phosphoribosylformylglycinamidine cyclo-ligase (EC 6.3.3.1). Genes: purM (ATSB10_38610, A0A161JXR1)
  2-formamido-N(1)-(5-O-phospho-beta-D-ribosyl)acetamidine + ATP = 5-amino-1-(5-phospho-beta-D-ribosyl)imidazole + ADP + phosphate + H(+) [RHEA:23032]

Sub-pathway: 5-amino-1-(5-phospho-D-ribosyl)imidazole-4-carboxylate from 5-amino-1-(5-phospho-D-ribosyl)imidazole (N5-CAIR route)
Step 1 of 2: 5-(carboxyamino)imidazole ribonucleotide synthase (EC 6.3.4.18). Genes: purK (ATSB10_20800, A0A160N1Y4)
  5-amino-1-(5-phospho-beta-D-ribosyl)imidazole + hydrogencarbonate + ATP = 5-carboxyamino-1-(5-phospho-D-ribosyl)imidazole + ADP + phosphate + 2 H(+) [RHEA:19317]
Step 2 of 2: 5-(carboxyamino)imidazole ribonucleotide mutase (EC 5.4.99.18). Genes: purE (ATSB10_20810, A0A161J9I6)
  5-carboxyamino-1-(5-phospho-D-ribosyl)imidazole + H(+) = 5-amino-1-(5-phospho-D-ribosyl)imidazole-4-carboxylate [RHEA:13193]

Sub-pathway: 5-amino-1-(5-phospho-D-ribosyl)imidazole-4-carboxamide from 5-amino-1-(5-phospho-D-ribosyl)imidazole-4-carboxylate
Step 1 of 2: phosphoribosylaminoimidazolesuccinocarboxamide synthase (EC 6.3.2.6). Genes: purC (ATSB10_24590, A0A160N215)
  5-amino-1-(5-phospho-D-ribosyl)imidazole-4-carboxylate + L-aspartate + ATP = (2S)-2-[5-amino-1-(5-phospho-beta-D-ribosyl)imidazole-4-carboxamido]succinate + ADP + phosphate + 2 H(+) [RHEA:22628]
Step 2 of 2: adenylosuccinate lyase (EC 4.3.2.2). Genes: ATSB10_06270 (A0A160MXR3)
  N(6)-(1,2-dicarboxyethyl)-AMP = fumarate + AMP [RHEA:16853]
  (2S)-2-[5-amino-1-(5-phospho-beta-D-ribosyl)imidazole-4-carboxamido]succinate = 5-amino-1-(5-phospho-beta-D-ribosyl)imidazole-4-carboxamide + fumarate [RHEA:23920]

Sub-pathway: formate from 10-formyl-5,6,7,8-tetrahydrofolate
Step 1 of 1: formyltetrahydrofolate deformylase (EC 3.5.1.10). Genes: purU (ATSB10_16650, A0A161JJ24)
  (6R)-10-formyltetrahydrofolate + H2O = (6S)-5,6,7,8-tetrahydrofolate + formate + H(+) [RHEA:19833]

Pathway: IMP biosynthesis via de novo pathway (purine metabolism) in Dyella thiooxydans.
